Organism: Durio zibethinus
Source: MapMan bin assignment (PLAZA 5.0)

Protein (5):
Duzib084G1391, Duzib205G1814, Duzib187G1106, Duzib147G0725, Duzib264G0265

Protein (3):
Duzib106G1383 Duzib128G1251 Duzib106G1563

Protein (7):
Duzib251G0243, Duzib205G1298, Duzib068G0106, Duzib147G0005, Duzib084G0684, Duzib248G1465, Duzib068G0152

MapMan bin: Cytoskeleton organisation > microtubular network > microtubule dynamics > microtubule (MT) plus-end-tracking
Identifier: 20.1.5.1
Parent bin: Cytoskeleton organisation > microtubular network > microtubule dynamics
Child terms with annotated genes: Cytoskeleton organisation > microtubular network > microtubule dynamics > microtubule (MT) plus-end-tracking > MT plus-end-tracking protein (EB1) (5); Cytoskeleton organisation > microtubular network > microtubule dynamics > microtubule (MT) plus-end-tracking > MT plus-end-tracking protein (GPT) (3); Cytoskeleton organisation > microtubular network > microtubule dynamics > microtubule (MT) plus-end-tracking > MT plus-end-tracking protein (SPR1) (7)
